Phytohormone action > signalling peptides > CRP (cysteine-rich-peptide) category > EC1-peptide activity
Glycine max, MapMan bin assignment (PLAZA 5.0)

Identifier: 11.10.2.5
Parent bin: Phytohormone action > signalling peptides > CRP (cysteine-rich-peptide) category
Child terms with annotated genes: Phytohormone action > signalling peptides > CRP (cysteine-rich-peptide) category > EC1-peptide activity > EC1-precursor polypeptide (7)

Phytohormone action > signalling peptides > CRP (cysteine-rich-peptide) category > EC1-peptide activity > EC1-precursor polypeptide (7):
LOC100801164, LOC102670289, LOC102664760, Glyma.05G187500, Glyma.08G145800, LOC102667984, LOC102670118
